MapMan bin: Phytohormone action > signalling peptides > NCRP (non-cysteine-rich-peptide) category > GLV/RGF/CLEL-peptide activity
Species: Acer truncatum
Database: MapMan bin assignment (PLAZA 5.0)
Identifier: 11.10.1.8
Parent bin: Phytohormone action > signalling peptides > NCRP (non-cysteine-rich-peptide) category
Child terms with annotated genes: Phytohormone action > signalling peptides > NCRP (non-cysteine-rich-peptide) category > GLV/RGF/CLEL-peptide activity > RGF-precursor polypeptide (5); Phytohormone action > signalling peptides > NCRP (non-cysteine-rich-peptide) category > GLV/RGF/CLEL-peptide activity > RGF-peptide receptor (RGFR) (5)

Phytohormone action > signalling peptides > NCRP (non-cysteine-rich-peptide) category > GLV/RGF/CLEL-peptide activity > RGF-precursor polypeptide (5):
- Atru.chr9.1339
- Atru.chr11.1537
- Atru.chr4.716
- Atru.chr6.2456
- Atru.chr7.275

Phytohormone action > signalling peptides > NCRP (non-cysteine-rich-peptide) category > GLV/RGF/CLEL-peptide activity > RGF-peptide receptor (RGFR) (5):
- Atru.chr13.2256
- Atru.chr4.1795
- Atru.chr13.1990
- Atru.chr5.1937
- Atru.chr9.2538
